Organism: Acer truncatum
Source: MapMan bin assignment (PLAZA 5.0)

Genes assigned to this bin (1):
- Atru.chr6.2741

MapMan bin: Multi-process regulation > circadian clock system > morning element regulation > activation factor (LWD)
Identifier: 27.1.5.1
Parent bin: Multi-process regulation > circadian clock system > morning element regulation
